Organism: Gymnodraco acuticeps. Proteins placed by automatic annotation (unreviewed entries).

Sub-pathway: serotonin from L-tryptophan
Step 1 of 2: tryptophan 5-monooxygenase (EC 1.14.16.4). Genes: LOC117534623 (A0A6P8SUZ4), tph1a (A0A6P8TA45), tph2 (A0A6P8VLG0)
  (6R)-L-erythro-5,6,7,8-tetrahydrobiopterin + L-tryptophan + O2 = 5-hydroxy-L-tryptophan + (4aS,6R)-4a-hydroxy-L-erythro-5,6,7,8-tetrahydrobiopterin [RHEA:16709]

Pathway: serotonin biosynthesis (aromatic compound metabolism) in Gymnodraco acuticeps.
